L-threonine degradation via oxydo-reductase pathway in Kineobactrum salinum

Class: Amino-acid degradation. Proteins placed by automatic annotation (unreviewed entries).

Sub-pathway: glycine from L-threonine
Step 1 of 2: L-threonine 3-dehydrogenase (EC 1.1.1.103). Genes: tdh (G3T16_04685, A0A6C0TZJ7)
  L-threonine + NAD(+) = (2S)-2-amino-3-oxobutanoate + NADH + H(+) [RHEA:13161]
Step 2 of 2: glycine C-acetyltransferase (EC 2.3.1.29). Genes: kbl (G3T16_04680, A0A6C0TYR1)
  glycine + acetyl-CoA = (2S)-2-amino-3-oxobutanoate + CoA [RHEA:20736]
